Menaquinone biosynthesis in Brumimicrobium salinarum

Class: Quinol/quinone metabolism. Proteins placed by automatic annotation (unreviewed entries).

Sub-pathway: menaquinol from 1,4-dihydroxy-2-naphthoate
Step 1 of 2: 1,4-dihydroxy-2-naphthoate polyprenyltransferase (EC 2.5.1.74). Genes: menA (CW751_11825, A0A2I0R0G3)
  an all-trans-polyprenyl diphosphate + 1,4-dihydroxy-2-naphthoate + H(+) = a 2-demethylmenaquinol + CO2 + diphosphate [RHEA:26478]
Step 2 of 2: demethylmenaquinone methyltransferase (EC 2.1.1.163). Genes: menG (CW751_06990, A0A2I0R2W4)
  a 2-demethylmenaquinol + S-adenosyl-L-methionine = a menaquinol + S-adenosyl-L-homocysteine + H(+) [RHEA:42640]

Not placed at a step:
Member: 2-succinyl-5-enolpyruvyl-6-hydroxy-3-cyclohexene-1-carboxylic-acid synthase (EC 2.2.1.9). Genes: menD (CW751_10865, A0A2I0R1C2)
  isochorismate + 2-oxoglutarate + H(+) = 5-enolpyruvoyl-6-hydroxy-2-succinyl-cyclohex-3-ene-1-carboxylate + CO2 [RHEA:25593]
Member: 1,4-dihydroxy-2-naphthoyl-CoA synthase (EC 4.1.3.36). Genes: menB (CW751_13820, A0A2I0R001)
  2-succinylbenzoyl-CoA + H(+) = 1,4-dihydroxy-2-naphthoyl-CoA + H2O [RHEA:26562]
